Alpha-ribazole biosynthesis in Brucella grignonensis

Class: Nucleoside biosynthesis. Proteins placed by automatic annotation (unreviewed entries).

Sub-pathway: alpha-ribazole from 5,6-dimethylbenzimidazole
Step 1 of 2: nicotinate-nucleotide--dimethylbenzimidazole phosphoribosyltransferase (EC 2.4.2.21). Genes: cobT (CEV33_2819, A0A256F2L7)
  5,6-dimethylbenzimidazole + nicotinate beta-D-ribonucleotide = alpha-ribazole 5'-phosphate + nicotinate + H(+) [RHEA:11196]
